DNA damage response > nonhomologous end-joining (NHEJ) repair > Ku70-Ku80 helicase complex > component KU80
Beta vulgaris, MapMan bin assignment (PLAZA 5.0)

Identifier: 14.4.1.2
Parent bin: DNA damage response > nonhomologous end-joining (NHEJ) repair > Ku70-Ku80 helicase complex

Genes assigned to this bin (1):
- EL10Ac1g00900
